guanosine nucleotides degradation I in Paragemmobacter aquarius
Subsystem of Gemmobacter-aquarius (paromita98/RECONSTRUCTION-OF-GENOME-SCALE-METABOLIC-MODEL), a genome-scale metabolic model of Paragemmobacter aquarius. It holds 30 reactions and 3 genes.

- H2O + AMP → Phosphate + Adenosine in the cytosol. Adenosine 5'-monophosphate phosphohydrolase (EC 3.1.3.5), no gene assigned. KEGG R00183; MetaNetX MNXR102037.
- H2O + Adenosine → Adenine + D-Ribose in the cytosol. Adenosine ribohydrolase (EC 3.2.2.1), encoded by NZ_CP028918_1_1884023_1884955. KEGG R01245; MetaNetX MNXR95459.
- H2O + Xanthosine ⇌ D-Ribose + XAN in the cytosol. Xanthosine ribohydrolase (EC 3.2.2.1), encoded by NZ_CP028918_1_1884023_1884955. KEGG R02143; MetaNetX MNXR105245.
- H2O + Nebularine ⇌ D-Ribose + Purine in the cytosol. N-D-ribosylpurine ribohydrolase (EC 3.2.2.1), encoded by NZ_CP028918_1_1884023_1884955. KEGG R02341; MetaNetX MNXR107451.
- H2O + Nebularine ⇌ Purine + beta-D-Ribofuranose in the cytosol. N-D-ribosylpurine ribohydrolase (EC 3.2.2.1), encoded by NZ_CP028918_1_1884023_1884955.
- H2O + Adenosine ⇌ Adenine + beta-D-Ribofuranose in the cytosol. Adenosine ribohydrolase (EC 3.2.2.1), encoded by NZ_CP028918_1_1884023_1884955.
- H2O + Guanosine ⇌ Guanine + beta-D-Ribofuranose in the cytosol. Guanosine ribohydrolase (EC 3.2.2.1), encoded by NZ_CP028918_1_1884023_1884955.
- H2O + Inosine ⇌ HYXN + beta-D-Ribofuranose in the cytosol. Inosine ribohydrolase (EC 3.2.2.1), encoded by NZ_CP028918_1_1884026_1884958.
- H2O + NAD + HYXN ⇌ H+ + NADH + XAN in the cytosol. hypoxanthine:NAD+ oxidoreductase (EC 1.17.1.4, 1.1.1.204), encoded by NZ_CP028918_1_1836459_1834108. KEGG R01768; MetaNetX MNXR100747.
- H2O + NAD + XAN ⇌ H+ + NADH + Urate in the cytosol. xanthine:NAD+ oxidoreductase (EC 1.17.1.4, 1.1.1.204), encoded by NZ_CP028918_1_1836459_1834108. KEGG R02103; MetaNetX MNXR105225.
- H2O + Xanthosine ⇌ XAN + beta-D-Ribofuranose in the cytosol. Xanthosine ribohydrolase (EC 3.2.2.1), encoded by NZ_CP028918_1_1884023_1884955.
- H2O + CMP → Phosphate + Cytidine in the cytosol. Cytidine-5'-monophosphate phosphohydrolase (EC 3.1.3.5), no gene assigned. KEGG R00511; MetaNetX MNXR102034.
- H2O + UMP → Phosphate + Uridine in the cytosol. Uridine 5'-monophosphate phosphohydrolase (EC 3.1.3.5), no gene assigned. KEGG R00963; MetaNetX MNXR102032.
- H2O + IMP → Phosphate + Inosine in the cytosol. Inosine 5'-monophosphate phosphohydrolase (EC 3.1.3.5), no gene assigned. KEGG R01126; MetaNetX MNXR102030.
- H2O + Inosine → D-Ribose + HYXN in the cytosol. Inosine ribohydrolase (EC 3.2.2.1), encoded by NZ_CP028918_1_1884026_1884958. KEGG R01770; MetaNetX MNXR100844.
- H2O + GMP → Phosphate + Guanosine in the cytosol. Guanosine 5'-monophosphate phosphohydrolase (EC 3.1.3.5), no gene assigned. KEGG R01227; MetaNetX MNXR100381.
- H2O + Guanosine → D-Ribose + Guanine in the cytosol. Guanosine ribohydrolase (EC 3.2.2.1), encoded by NZ_CP028918_1_1884023_1884955. KEGG R01677; MetaNetX MNXR100392.
- H2O + H+ + Guanosine → NH3 + Xanthosine in the cytosol. Guanosine aminohydrolase (EC 3.5.4.15), no gene assigned. KEGG R02145; MetaNetX MNXR105466.
- H2O + dTMP → Phosphate + Thymidine in the cytosol. Thymidylate 5'-phosphohydrolase (EC 3.1.3.5), no gene assigned. KEGG R01569; MetaNetX MNXR102035.
- H2O + dCMP → Phosphate + Deoxycytidine in the cytosol. 2'-Deoxycytidine 5'-monophosphate phosphohydrolase (EC 3.1.3.5), no gene assigned. KEGG R01664; MetaNetX MNXR102033.
- H2O + dGMP → Phosphate + Deoxyguanosine in the cytosol. 2'-Deoxyguanosine 5'-monophosphate phosphohydrolase (EC 3.1.3.5), no gene assigned. KEGG R01968; MetaNetX MNXR102038.
- H2O + dAMP → Phosphate + Deoxyadenosine in the cytosol. 2'-Deoxyadenosine 5'-monophosphate phosphohydrolase (EC 3.1.3.5), no gene assigned. KEGG R02088; MetaNetX MNXR102036.
- H2O + dUMP → Phosphate + Deoxyuridine in the cytosol. 2'-Deoxyuridine 5'-monophosphate phosphohydrolase (EC 3.1.3.5), no gene assigned. KEGG R02102; MetaNetX MNXR102028.
- H2O + Nicotinamide ribonucleotide → Phosphate + N-Ribosylnicotinamide in the cytosol. Nicotinamide ribonucleotide phosphohydrolase (EC 3.1.3.5), no gene assigned. KEGG R02323; MetaNetX MNXR101970.
- H2O + N-Ribosylnicotinamide → H+ + D-Ribose + Nicotinamide in the cytosol. N-Ribosylnicotinamide ribohydrolase (EC 3.2.2.1), encoded by NZ_CP028918_1_1884023_1884955. KEGG R01273; MetaNetX MNXR106899.
- H2O + N-Ribosylnicotinamide → H+ + Nicotinamide + beta-D-Ribofuranose in the cytosol. N-ribosylnicotinamide ribohydrolase (EC 3.2.2.1), encoded by NZ_CP028918_1_1884023_1884955.
- H2O + XMP → Phosphate + Xanthosine in the cytosol. Xanthosine 5'-phosphate phosphohydrolase (EC 3.1.3.5), no gene assigned. KEGG R02719; MetaNetX MNXR102029.
- H2O + Nicotinate ribonucleotide → Phosphate + Nicotinate D-ribonucleoside in the cytosol. Nicotinate D-ribonucleotide phosphohydrolase (EC 3.1.3.5), no gene assigned. KEGG R03346; MetaNetX MNXR102027.
- H2O + 5'-Ribonucleotide → Phosphate + H+ + Ribonucleoside in the cytosol. 5'-ribonucleotide phosphohydrolase (EC 3.1.3.5), no gene assigned. KEGG R07297; MetaNetX MNXR110972.
- H2O + dIMP → Phosphate + Deoxyinosine in the cytosol. 5'-nucleotidase (dIMP) (EC 3.1.3.5), no gene assigned.

Genes: NZ_CP028918_1_1884023_1884955, NZ_CP028918_1_1836459_1834108, NZ_CP028918_1_1884026_1884958